# Polyketide sugar unit biosynthesis - Francisella halioticida
KEGG pathway fha00523
Organism: Francisella halioticida (Prokaryotes > Bacteria > other Gammaproteobacteria > Francisella)
Projected from a reference pathway through KEGG orthologs, so not all of it need apply to this organism.
Class: Metabolism > Metabolism of terpenoids and polyketides

## dTDP-L-Rha biosynthesis, Glc-1P => dTDP-L-Rha (module M00793, partly present)
(1) D-Glucose 1-phosphate => dTDP-glucose. dTTP + D-Glucose 1-phosphate <=> Diphosphate + dTDP-glucose (R02328, EC 2.7.7.24). Catalysed by glucose-1-phosphate thymidylyltransferase: rfbA (CDV26_09060).
(2) dTDP-glucose => dTDP-4-oxo-6-deoxy-D-glucose. dTDP-glucose <=> dTDP-4-oxo-6-deoxy-D-glucose + H2O (R06513, EC 4.2.1.46). Catalysed by dTDP-glucose 4,6-dehydratase: rfbB (CDV26_09045).
(3) dTDP-4-oxo-6-deoxy-D-glucose <=> dTDP-4-dehydro-beta-L-rhamnose (R06514, EC 5.1.3.13). Catalysed by dTDP-4-dehydrorhamnose 3,5-epimerase: rfbC (CDV26_09055).
(4) dTDP-4-dehydro-beta-L-rhamnose => dTDP-L-rhamnose. Reaction R02777. No gene is listed for this step.
